One subsystem of EMBL GEMs Porphyromonas crevioricanis ATCC 55563, a genome-scale metabolic model of Porphyromonas crevioricanis ATCC 55563: 6 reactions and 5 genes.
The model file names no subsystems; reactions are grouped by the subsystem or pathway that their identifiers have in BiGG, VMH, KEGG or MetaCyc, so a group may be only a fragment of its pathway.

reaction | equation | compartment | EC | gene rule | PMID
Cytosine 5 methyltransferase | S-Adenosyl-L-methionine + Cytosine <-> S-Adenosyl-L-homocysteine + H+ + 5-Methylcytosine | cytosol | 2.1.1.37 | - | -
Methionine adenosyltransferase | ATP + H2O + L-Methionine -> S-Adenosyl-L-methionine + Phosphate + Diphosphate | cytosol | 2.5.1.6 | WP_023936627.1 | -
Methionine oxidation (spontaneous) | Hydrogen peroxide + L-Methionine -> H2O + L-Methionine Sulfoxide | cytosol | - | none (spontaneous) | -
L-methionine-S-oxide reductase | L-Methionine Sulfoxide + Reduced thioredoxin -> H2O + L-Methionine + Oxidized thioredoxin | cytosol | 1.8.4.14 | WP_023937410.1 or WP_036889491.1 or (WP_023937124.1 and WP_036889491.1) or (WP_023937228.1 and WP_036889491.1) | -
Methionine oxidation 2 (spontaneous) | Hydrogen peroxide + L-Methionine -> H2O + L-methionine-R-sulfoxide | cytosol | - | none (spontaneous) | -
L-methionine-R-sulfoxide reductase | L-methionine-R-sulfoxide + Reduced thioredoxin -> H2O + L-Methionine + Oxidized thioredoxin | cytosol | 1.8.4.14 | WP_023937410.1 | -

Subsystem: Methionine Metabolism